EMBL GEMs Marininema halotolerans DSM 45789: TCA cycle
Organism: Marininema halotolerans DSM 45789
3 reactions and 5 genes.
The model file names no subsystems; reactions are grouped by the subsystem or pathway that their identifiers have in BiGG, VMH, KEGG or MetaCyc, so a group may be only a fragment of its pathway.

1. 2-oxoglutarate synthase (rev) (OOR3r), EC 1.2.7.3
   2-Oxoglutarate + CoA + H+ + Oxidized ferredoxin -> CO2 + Succinyl-CoA + Reduced ferredoxin  (cytosol)
   Genes: WP_091835863.1 and WP_091835866.1

2. Pyruvate carboxylase (PC), EC 6.4.1.1
   ATP + Bicarbonate + Pyruvate -> ADP + H+ + Oxaloacetate + Phosphate  (cytosol)
   Genes: WP_091834566.1 or WP_091836427.1

3. Pyruvate dehydrogenase (dihydrolipoamide dehydrogenase) reversible (PDHcr), EC 1.8.1.4
   NAD+ + Dihydrolipoamide -> H+ + NADH + Lipoamide  (cytosol)
   Genes: WP_091837358.1

Genes: WP_091835863.1, WP_091835866.1, WP_091834566.1, WP_091836427.1, WP_091837358.1